One subsystem of Mesotoga_infera (FreilichLab/Supplementary_methanogenesis), a genome-scale metabolic model of Mesotoga infera: 50 reactions and 33 genes.
The model file names no subsystems; reactions are grouped by the subsystem or pathway that their identifiers have in BiGG, VMH, KEGG or MetaCyc, so a group may be only a fragment of its pathway.

1. Cytidine-5'-monophosphate phosphohydrolase, EC 3.1.3.5, 3.1.3.91
   CMP + H2O → Cytidine + H+ + Phosphate  (cytosol_0)
   Genes: fig_6666666_929605_peg_1408 or fig_6666666_929605_peg_1089 or fig_6666666_929605_peg_67

2. GTP:cytidine 5'-phosphotransferase, EC 2.7.1.-, 2.7.1.48
   Cytidine + GTP ⇌ CMP + GDP  (cytosol_0)
   Genes: fig_6666666_929605_peg_1751

3. ATP:cytidine 5'-phosphotransferase, EC 2.7.1.-, 2.7.1.213, 2.7.1.48
   Cytidine + ATP ⇌ CMP + ADP  (cytosol_0)
   Genes: fig_6666666_929605_peg_1751

4. Cytidine aminohydrolase, EC 3.5.4.5
   Cytidine + H+ + H2O → Uridine + NH3  (cytosol_0)
   Genes: fig_6666666_929605_peg_173 or fig_6666666_929605_peg_1760

5. Reaction Added from: gene association: original name:UTP:uridine 5-phosphotransferase added from:Kosmotoga_SEED_model, EC 2.7.1.48
   UTP + Uridine ⇌ UMP + UDP  (cytosol_0)

6. ITP:uridine 5'-phosphotransferase, EC 2.7.1.48
   Uridine + ITP ⇌ UMP + IDP  (cytosol_0)
   Genes: fig_6666666_929605_peg_1751

7. ITP:cytidine 5'-phosphotransferase, EC 2.7.1.48
   Cytidine + ITP ⇌ CMP + IDP  (cytosol_0)
   Genes: fig_6666666_929605_peg_2616

8. ATP UMP phosphotransferase, EC 2.7.4.14, 2.7.4.22, 2.7.4.4
   UMP + ATP ⇌ UDP + ADP  (cytosol_0)
   Genes: fig_6666666_929605_peg_298 or fig_6666666_929605_peg_1908 or fig_6666666_929605_peg_329

9. GTP:uridine 5'-phosphotransferase, EC 2.7.1.48
   Uridine + GTP ⇌ UMP + GDP  (cytosol_0)
   Genes: fig_6666666_929605_peg_1751

10. Uridine 5'-monophosphate phosphohydrolase, EC 3.1.3.5
   UMP + H2O → H+ + Uridine + Phosphate  (cytosol_0)
   Genes: fig_6666666_929605_peg_1408 or fig_6666666_929605_peg_1089 or fig_6666666_929605_peg_67

11. ATP:uridine 5'-phosphotransferase, EC 2.7.1.48
   Uridine + ATP ⇌ UMP + ADP  (cytosol_0)
   Genes: fig_6666666_929605_peg_1751

12. Uridine phosphate alpha D ribosyltransferase, EC 2.4.2.2, 2.4.2.3
   H+ + Uridine + Phosphate ⇌ Ribose 1-phosphate + Uracil  (cytosol_0)
   Genes: fig_6666666_929605_peg_31 or fig_6666666_929605_peg_1735 or fig_6666666_929605_peg_117

13. UMP diphosphate phospho alpha D ribosyltransferase, EC 2.4.2.9
   Uracil + PRPP → UMP + PPi  (cytosol_0)
   Genes: fig_6666666_929605_peg_1835

14. deoxyuridine:orthophosphate 2-deoxy-D-ribosyltransferase, EC 2.4.2.1, 2.4.2.23, 2.4.2.3
   H+ + Deoxyuridine + Phosphate ⇌ deoxyribose-1-phosphate + Uracil  (cytosol_0)
   Genes: fig_6666666_929605_peg_468 or fig_6666666_929605_peg_1735 or fig_6666666_929605_peg_1902 or fig_6666666_929605_peg_1819

15. Cytidine:orthophosphate alpha-D-ribosyltransferase, EC 2.4.2.2
   Cytidine + H+ + Phosphate ⇌ Cytosine + Ribose 1-phosphate  (cytosol_0)
   Genes: fig_6666666_929605_peg_1735

16. UTP:cytidine 5'-phosphotransferase, EC 2.7.1.48
   UTP + Cytidine ⇌ CMP + UDP  (cytosol_0)
   Genes: fig_6666666_929605_peg_1751

17. 2',3'-Cyclic UMP 3'-nucleotidohydrolase, EC 3.1.4.16
   2',3'-Cyclic UMP + H2O → 3'-UMP  (cytosol_0)
   Genes: fig_6666666_929605_peg_2369

18. ATP UDP phosphotransferase, EC 2.7.4.6
   UDP + ATP ⇌ UTP + ADP  (cytosol_0)
   Genes: fig_6666666_929605_peg_2684

19. 2 Deoxyuridine 5 triphosphate oxydized thioredoxin 2 oxidoreductase, EC 1.17.4.2
   UTP + trdrd → dUTP + trdox + H2O  (cytosol_0)
   Genes: fig_6666666_929605_peg_272

20. ATP dUDP phosphotransferase, EC 2.7.4.6
   dUDP + ATP ⇌ ADP + dUTP  (cytosol_0)
   Genes: fig_6666666_929605_peg_2684

21. dUTP nucleotidohydrolase, EC 3.6.1.19, 3.6.1.23
   dUTP + H2O → dUMP + PPi  (cytosol_0)
   Genes: fig_6666666_929605_peg_373

22. ATP dUMP phosphotransferase, EC 2.7.4.4, 2.7.4.9
   dUMP + ATP ⇌ dUDP + ADP  (cytosol_0)
   Genes: fig_6666666_929605_peg_298 or fig_6666666_929605_peg_1908

23. 5 10 methylenetetrahydrofolate NADPH dUMP C methyltransferase, EC 2.1.1.148
   dUMP + FADH2 + 5-10-Methylenetetrahydrofolate → Tetrahydrofolate + FAD + dTMP  (cytosol_0)

24. ATP:dTMP phosphotransferase, EC 2.7.4.12, 2.7.4.13, 2.7.4.9
   ATP + dTMP ⇌ ADP + dTDP  (cytosol_0)
   Genes: fig_6666666_929605_peg_2534

25. ATP dTDP phosphotransferase, EC 2.7.4.6
   dTDP + ATP ⇌ TTP + ADP  (cytosol_0)
   Genes: fig_6666666_929605_peg_2684

26. ATP:thymidine 5'-phosphotransferase, EC 2.7.1.21
   ATP + Thymidine ⇌ ADP + dTMP  (cytosol_0)
   Genes: fig_6666666_929605_peg_1833

27. Thymidylate 5'-phosphohydrolase, EC 3.1.3.35, 3.1.3.5
   dTMP + H2O → H+ + Phosphate + Thymidine  (cytosol_0)
   Genes: fig_6666666_929605_peg_1408 or fig_6666666_929605_peg_1089 or fig_6666666_929605_peg_67

28. 2 Deoxyuridine 5 monophosphate phosphohydrolase, EC 3.1.3.5
   dUMP + H2O → H+ + Deoxyuridine + Phosphate  (cytosol_0)
   Genes: fig_6666666_929605_peg_1408 or fig_6666666_929605_peg_1089 or fig_6666666_929605_peg_67

29. ATP:deoxyuridine 5'-phosphotransferase, EC 2.7.1.21
   Deoxyuridine + ATP ⇌ dUMP + ADP  (cytosol_0)
   Genes: fig_6666666_929605_peg_1833

30. dCTP aminohydrolase (dUMP-forming), EC 3.5.4.30
   dCTP + H+ + 2 H2O ⇌ dUMP + PPi + NH3  (cytosol_0)
   Genes: fig_6666666_929605_peg_1760

31. NADPH oxidized thioredoxin oxidoreductase, EC 1.6.4.5, 1.8.1.9
   H+ + trdox + NADPH ⇌ trdrd + NADP  (cytosol_0)
   Genes: fig_6666666_929605_peg_1467 or fig_6666666_929605_peg_2785

32. 2 Deoxyuridine 5 triphosphate oxydized thioredoxin 2 oxidoreductase, EC 1.17.4.2
   trdrd + CTP → dCTP + trdox + H2O  (cytosol_0)
   Genes: fig_6666666_929605_peg_272

33. ATP dCDP phosphotransferase, EC 2.7.4.6
   ATP + dCDP ⇌ dCTP + ADP  (cytosol_0)
   Genes: fig_6666666_929605_peg_2684

34. UTP L glutamine amido ligase ADP forming, EC 6.3.4.2
   UTP + ATP + L-Glutamine + H2O → 2 H+ + L-Glutamate + ADP + CTP + Phosphate  (cytosol_0)
   Genes: fig_6666666_929605_peg_2317

35. UTP:ammonia ligase(ADP-forming), EC 6.3.4.2
   UTP + ATP + NH3 ⇌ 2 H+ + ADP + CTP + Phosphate  (cytosol_0)
   Genes: fig_6666666_929605_peg_2317

36. ATP CDP phosphotransferase, EC 2.7.4.6
   CDP + ATP ⇌ ADP + CTP  (cytosol_0)
   Genes: fig_6666666_929605_peg_2684

37. (S)-Dihydroorotate amidohydrolase, EC 3.5.2.3
   S-Dihydroorotate + H2O ⇌ H+ + N-Carbamoyl-L-aspartate  (cytosol_0)
   Genes: fig_6666666_929605_peg_1763 or fig_6666666_929605_peg_2829

38. Carbamoyl-phosphate:L-aspartate carbamoyltransferase, EC 2.1.3.2
   Carbamoylphosphate + L-Aspartate → 2 H+ + N-Carbamoyl-L-aspartate + Phosphate  (cytosol_0)

39. ATP:CMP phosphotransferase, EC 2.7.4.14, 2.7.4.25
   CMP + ATP ⇌ ADP + CDP  (cytosol_0)
   Genes: fig_6666666_929605_peg_2616

40. Orotidine 5 phosphate diphosphate phospho alpha D ribosyl transferase, EC 2.4.2.10
   Orotate + PRPP → Orotidylic acid + PPi  (cytosol_0)
   Genes: fig_6666666_929605_peg_552

41. orotidine 5 phosphate carboxy lyase UMP forming, EC 4.1.1.23
   H+ + Orotidylic acid → UMP + CO2  (cytosol_0)

42. 5,6-Dihydrouracil amidohydrolase, EC 3.5.2.2
   Hydrouracil + H2O → H+ + 3-Ureidopropanoate  (cytosol_0)
   Genes: fig_6666666_929605_peg_2772 or fig_6666666_929605_peg_1372

43. Reaction Added from: gene association: original name:N-Carbamoyl-beta-alanine amidohydrolase added from:Kosmotoga_SEED_model, EC 3.5.1.6
   2 H+ + 3-Ureidopropanoate + H2O ⇌ CO2 + beta-Alanine + NH3  (cytosol_0)

44. 5,6-Dihydrothymine amidohydrolase, EC 3.5.2.2
   Dihydrothymine + H2O → H+ + 3-Ureidoisobutyrate  (cytosol_0)
   Genes: fig_6666666_929605_peg_2772 or fig_6666666_929605_peg_1372

45. 2',3'-Cyclic CMP 3'-nucleotidohydrolase, EC 3.1.4.16
   2',3'-Cyclic CMP + H2O → 3'-CMP  (cytosol_0)
   Genes: fig_6666666_929605_peg_2369

46. 2'-Deoxycytidine 5'-monophosphate phosphohydrolase, EC 3.1.3.-, 3.1.3.5
   dCMP + H2O → H+ + Deoxycytidine + Phosphate  (cytosol_0)
   Genes: fig_6666666_929605_peg_1408 or fig_6666666_929605_peg_1089 or fig_6666666_929605_peg_67

47. Deoxycytidine aminohydrolase, EC 3.5.4.14, 3.5.4.5
   H+ + Deoxycytidine + H2O → Deoxyuridine + NH3  (cytosol_0)
   Genes: fig_6666666_929605_peg_173 or fig_6666666_929605_peg_1760

48. ATP:deoxycitidine 5'-phosphotransferase, EC 2.7.1.145, 2.7.1.74
   ATP + Deoxycytidine ⇌ ADP + dCMP  (cytosol_0)
   Genes: fig_6666666_929605_peg_195

49. dCMP aminohydrolase, EC 3.5.4.12
   H+ + dCMP + H2O → dUMP + NH3  (cytosol_0)
   Genes: fig_6666666_929605_peg_2345

50. ATP dCMP phosphotransferase, EC 2.7.4.14, 2.7.4.25
   ATP + dCMP ⇌ ADP + dCDP  (cytosol_0)
   Genes: fig_6666666_929605_peg_2616

Genes: fig_6666666_929605_peg_272, fig_6666666_929605_peg_1408, fig_6666666_929605_peg_1089, fig_6666666_929605_peg_67, fig_6666666_929605_peg_1751, fig_6666666_929605_peg_2684, fig_6666666_929605_peg_2369, fig_6666666_929605_peg_298, fig_6666666_929605_peg_1908, fig_6666666_929605_peg_2534, fig_6666666_929605_peg_329, fig_6666666_929605_peg_1763, fig_6666666_929605_peg_2829, fig_6666666_929605_peg_1835, fig_6666666_929605_peg_1467, fig_6666666_929605_peg_2785, fig_6666666_929605_peg_2317, fig_6666666_929605_peg_468, fig_6666666_929605_peg_1735, fig_6666666_929605_peg_1902, fig_6666666_929605_peg_1819, fig_6666666_929605_peg_373, fig_6666666_929605_peg_173, fig_6666666_929605_peg_1760, fig_6666666_929605_peg_2345, fig_6666666_929605_peg_2616, fig_6666666_929605_peg_195, fig_6666666_929605_peg_1833, fig_6666666_929605_peg_552, fig_6666666_929605_peg_2772, fig_6666666_929605_peg_1372, fig_6666666_929605_peg_31, fig_6666666_929605_peg_117

Subsystem: Pyrimidine metabolism